Pathway: Biotin metabolism - Pseudomonas lurida
KEGG pathway pfx00780
Organism: Pseudomonas lurida (Prokaryotes > Bacteria > other Gammaproteobacteria > Pseudomonas)
Projected from a reference pathway through KEGG orthologs, so not all of it need apply to this organism.
Class: Metabolism > Metabolism of cofactors and vitamins

[Biotin biosynthesis, pimeloyl-ACP/CoA => biotin (module M00123, complete in this genome)]
(1) Pimeloyl-[acyl-carrier protein] => 8-Amino-7-oxononanoate. Pimeloyl-[acyl-carrier protein] + L-Alanine <=> 8-Amino-7-oxononanoate + Acyl-carrier protein + CO2 (R10124, EC 2.3.1.47). Catalysed by 8-amino-7-oxononanoate synthase: A7318_24825.
(2) New starting compound: Pimeloyl-CoA => 8-Amino-7-oxononanoate. Pimeloyl-CoA + L-Alanine <=> 8-Amino-7-oxononanoate + CoA + CO2 (R03210, EC 2.3.1.47). Catalysed by 8-amino-7-oxononanoate synthase: A7318_24825.
(3) 8-Amino-7-oxononanoate => 7,8-Diaminononanoate. S-Adenosyl-L-methionine + 8-Amino-7-oxononanoate <=> S-Adenosyl-4-methylthio-2-oxobutanoate + 7,8-Diaminononanoate (R03231, EC 2.6.1.62). Catalysed by adenosylmethionine---8-amino-7-oxononanoate aminotransferase: A7318_25330.
(4) 7,8-Diaminononanoate => Dethiobiotin. ATP + 7,8-Diaminononanoate + CO2 <=> ADP + Orthophosphate + Dethiobiotin (R03182, EC 6.3.3.3). Catalysed by dethiobiotin synthetase: A7318_24810.
(5) Dethiobiotin => Biotin. Dethiobiotin + Sulfur donor + 2 S-Adenosyl-L-methionine + 2 e- + 2 H+ <=> Biotin + 2 L-Methionine + 2 5'-Deoxyadenosine (R01078, EC 2.8.1.6). Catalysed by biotin synthase: A7318_24830.

[Pimeloyl-ACP biosynthesis, BioC-BioH pathway, malonyl-ACP => pimeloyl-ACP (module M00572, partly present)]
(1) Malonyl-[acyl-carrier protein] => Malonyl-[acp] methyl ester. S-Adenosyl-L-methionine + Malonyl-[acyl-carrier protein] <=> S-Adenosyl-L-homocysteine + Malonyl-[acp] methyl ester (R09543, EC 2.1.1.197). Catalysed by malonyl-CoA O-methyltransferase: A7318_24815.
(2) Malonyl-[acp] methyl ester => 3-Ketoglutaryl-[acp] methyl ester. Malonyl-[acp] methyl ester + Malonyl-[acyl-carrier protein] <=> 3-Ketoglutaryl-[acp] methyl ester + CO2 + Acyl-carrier protein (R10115, EC 2.3.1.179, 2.3.1.41). Catalysed by 3-oxoacyl-[acyl-carrier-protein] synthase I: A7318_01425, A7318_08155; 3-oxoacyl-[acyl-carrier-protein] synthase II: A7318_01440, A7318_20370.
(3) 3-Ketoglutaryl-[acp] methyl ester => 3-Hydroxyglutaryl-[acp] methyl ester. 3-Ketoglutaryl-[acp] methyl ester + NADPH + H+ <=> 3-Hydroxyglutaryl-[acp] methyl ester + NADP+ (R10116, EC 1.1.1.100). Catalysed by 3-oxoacyl-[acyl-carrier protein] reductase: A7318_01435, A7318_01795, A7318_04705, A7318_04710, A7318_08940, A7318_14575, A7318_19915, fabG (A7318_20380).
(4) 3-Hydroxyglutaryl-[acp] methyl ester => Enoylglutaryl-[acp] methyl ester. 3-Hydroxyglutaryl-[acp] methyl ester <=> Enoylglutaryl-[acp] methyl ester + H2O (R10117, EC 4.2.1.59). Catalysed by 3-hydroxyacyl-[acyl-carrier-protein] dehydratase: A7318_05630.
(5) Enoylglutaryl-[acp] methyl ester => Glutaryl-[acp] methyl ester. Reaction R10118. No gene is listed for this step.
(6) Glutaryl-[acp] methyl ester => 3-Ketopimeloyl-[acp] methyl ester. Glutaryl-[acp] methyl ester + Malonyl-[acyl-carrier protein] <=> 3-Ketopimeloyl-[acp] methyl ester + CO2 + Acyl-carrier protein (R10119, EC 2.3.1.179, 2.3.1.41). Catalysed by 3-oxoacyl-[acyl-carrier-protein] synthase I: A7318_01425, A7318_08155; 3-oxoacyl-[acyl-carrier-protein] synthase II: A7318_01440, A7318_20370.
(7) 3-Ketopimeloyl-[acp] methyl ester => 3-Hydroxypimeloyl-[acp] methyl ester. 3-Ketopimeloyl-[acp] methyl ester + NADPH + H+ <=> 3-Hydroxypimeloyl-[acp] methyl ester + NADP+ (R10120, EC 1.1.1.100). Catalysed by 3-oxoacyl-[acyl-carrier protein] reductase: A7318_01435, A7318_01795, A7318_04705, A7318_04710, A7318_08940, A7318_14575, A7318_19915, fabG.
(8) 3-Hydroxypimeloyl-[acp] methyl ester => Enoylpimeloyl-[acp] methyl ester. 3-Hydroxypimeloyl-[acp] methyl ester <=> Enoylpimeloyl-[acp] methyl ester + H2O (R10121, EC 4.2.1.59). Catalysed by 3-hydroxyacyl-[acyl-carrier-protein] dehydratase: A7318_05630.
(9) Enoylpimeloyl-[acp] methyl ester => Pimeloyl-[acyl-carrier protein] methyl ester. Reaction R10122. No gene is listed for this step.
(10) Pimeloyl-[acyl-carrier protein] methyl ester => Pimeloyl-[acyl-carrier protein]. Pimeloyl-[acyl-carrier protein] methyl ester + H2O <=> Pimeloyl-[acyl-carrier protein] + Methanol (R09725, EC 3.1.1.85). Catalysed by pimeloyl-[acyl-carrier protein] methyl ester esterase: A7318_24820.

[Further reactions]
  8-Amino-7-(carboxyamino)nonanoate => Dethiobiotin. 8-Amino-7-(carboxyamino)nonanoate + ATP <=> Dethiobiotin + ADP + Orthophosphate (R12934, EC 6.3.3.3). Catalysed by dethiobiotin synthetase: A7318_24810.
  Biotin => Biotinyl-5'-AMP. ATP + Biotin <=> Diphosphate + Biotinyl-5'-AMP (R01074, EC 6.3.4.15). Catalysed by BirA family transcriptional regulator, biotin operon repressor / biotin---[acetyl-CoA-carboxylase] ligase: A7318_23440.
  Biotinyl-5'-AMP => Holo-[carboxylase]. Biotinyl-5'-AMP + Apo-[carboxylase] <=> AMP + Holo-[carboxylase] (R05145, EC 6.3.4.15). Catalysed by BirA family transcriptional regulator, biotin operon repressor / biotin---[acetyl-CoA-carboxylase] ligase: A7318_23440.

[Modules complete in this genome]
  Biotin biosynthesis, pimeloyl-ACP/CoA => biotin (M00123)
